Phospholipid metabolism in Mycobacterium scrofulaceum

Class: Lipid metabolism. Proteins placed by automatic annotation (unreviewed entries).

Other members. Genes: BST44_26445 (A0A1X0K1J7), BST44_02155 (A0A1X0KKU8)
